A KEGG organism pathway
Organism: Methanosphaera stadtmanae (Prokaryotes > Archaea > Methanobacteriota > Methanosphaera)
The steps and any description are KEGG's general ones. This genome's genes are matched to them by orthology.

Reactions
Enzyme N6-(dihydrolipoyl)lysine <=> Enzyme N6-(lipoyl)lysine. Enzyme N6-(dihydrolipoyl)lysine + NAD+ <=> Enzyme N6-(lipoyl)lysine + NADH + H+ (R07618, EC 1.8.1.4). Catalysed by dihydrolipoyl dehydrogenase: Msp_1077.
Dihydrolipoylprotein <=> Lipoylprotein. Dihydrolipoylprotein + NAD+ <=> Lipoylprotein + NADH + H+ (R03815, EC 1.8.1.4). Catalysed by dihydrolipoyl dehydrogenase: Msp_1077.

Compounds on the reference map, across all species
CO2; Ammonia; Pyruvate; Acetyl-CoA; 2-Oxoglutarate; Glycine; Thiamin diphosphate; Succinyl-CoA; Tetrahydrofolate; 3-Methyl-2-oxobutanoic acid; 5,10-Methylenetetrahydrofolate; 4-Methyl-2-oxopentanoate; 2-Oxoadipate; Glutaryl-CoA; 2-Methylpropanoyl-CoA; (S)-3-Methyl-2-oxopentanoic acid; [Protein]-S8-aminomethyldihydrolipoyllysine; Octanoyl-CoA; Lipoylprotein; Dihydrolipoate; 3-Methylbutanoyl-CoA; Dihydrolipoylprotein; 2-(alpha-Hydroxyethyl)thiamine diphosphate; 3-Carboxy-1-hydroxypropyl-ThPP; Octanoyl-[acp]; [Dihydrolipoyllysine-residue succinyltransferase] S-glutaryldihydrolipoyllysine; Octanoic acid; Enzyme N6-(lipoyl)lysine; Enzyme N6-(dihydrolipoyl)lysine; 3-Methyl-1-hydroxybutyl-ThPP; [Dihydrolipoyllysine-residue (2-methylpropanoyl)transferase] S-(3-methylbutanoyl)dihydrolipoyllysine; 2-Methyl-1-hydroxypropyl-ThPP; [Dihydrolipoyllysine-residue (2-methylpropanoyl)transferase] S-(2-methylpropanoyl)dihydrolipoyllysine; 2-Methyl-1-hydroxybutyl-ThPP; [Dihydrolipoyllysine-residue (2-methylpropanoyl)transferase] S-(2-methylbutanoyl)dihydrolipoyllysine; (S)-2-Methylbutanoyl-CoA; Lipoyl-AMP; (R)-Lipoate; [Dihydrolipoyllysine-residue succinyltransferase] S-succinyldihydrolipoyllysine; [Dihydrolipoyllysine-residue acetyltransferase] S-acetyldihydrolipoyllysine; [Glycine cleavage system H]-N6-octanoyl-L-lysine; [Lipoyl-carrier protein E2]-N6-octanoyl-L-lysine; Dihydrolipoyl-AMP; 4-Carboxy-1-hydroxybutyryl-ThPP

The pathway described above: Lipoic acid metabolism - Methanosphaera stadtmanae
KEGG pathway mst00785
Class: Metabolism > Metabolism of cofactors and vitamins

Modules complete in this genome
Pyruvate oxidation, pyruvate => acetyl-CoA (M00307)

Related pathways
Citrate cycle (TCA cycle); Fatty acid biosynthesis; Glycine, serine and threonine metabolism; Valine, leucine and isoleucine degradation; Lysine degradation; Pyruvate metabolism
